Pathway: ABC transporters - Loktanella salsilacus
KEGG pathway lsal02010
Organism: Loktanella salsilacus (Prokaryotes > Bacteria > Alphaproteobacteria > Loktanella)
The steps and any description are KEGG's general ones. This genome's genes are matched to them by orthology.
Class: Environmental Information Processing > Membrane transport

Interactions and regulation (reference wiring, genes placed by orthology):
  Sulfate/Thiosulfate is linked to the complex of cysA + cysW + cysT (relation type not given).
  Orthophosphate is linked to the complex of KBK07_07780 [pstB] + pstA + pstC + KBK07_07765 [pstS]/KBK07_15000 [pstS] (relation type not given).
  Tungstate is linked to the complex of KBK07_06430 [tupC] + KBK07_06435 [tupB] + KBK07_06425 [tupA] (relation type not given).
  Nitrate/Nitrite/Cyanate is linked to the complex of KBK07_17335 [nrtC]/KBK07_05235 [nrtC] + ntrB/KBK07_05230 [nrtB] + KBK07_05225 [nrtA]/KBK07_17325 [nrtA] (relation type not given).
  Orthophosphoric monoester is linked to the complex of phnC/KBK07_03150 [phnC] + phnE/KBK07_03155 [phnE] + phnD/KBK07_03145 [phnD] (relation type not given).
  Capsular polysaccharide is linked to the complex of KBK07_16490 [kpsM] + KBK07_02295 [kpsT]/KBK07_15965 [kpsT] + KBK07_02290 [kpsE]/KBK07_15960 [kpsE] (relation type not given).
  Taurine is linked to the complex of KBK07_03115 [tauB] + KBK07_03110 [tauC] + KBK07_03120 [tauA] (relation type not given).
  4-Amino-5-hydroxymethyl-2-methylpyrimidine/N-Formyl-4-amino-5-aminomethyl-2-methylpyrimidine is linked to the complex of KBK07_03035 [thiZ] + KBK07_03030 [thiX] + KBK07_03045 [thiY] (relation type not given).
  Spermidine/Putrescine is linked to the complex of KBK07_08075 [potA]/KBK07_09425 [potA] + KBK07_08085 [potB]/KBK07_09415 [potB] + KBK07_08080 [potC]/KBK07_09420 [potC] + KBK07_06915 [potD]/KBK07_09410 [potD] (relation type not given).
  Thiamine is linked to the complex of KBK07_13850 [thiQ] + KBK07_13855 [thiP] + KBK07_13860 [thiB] (relation type not given).
  Fe3+ is linked to the complex of KBK07_08835 [afuC] + KBK07_05185 [afuB] + KBK07_04405 [afuA]/KBK07_07275 [afuA] (relation type not given).
  Molybdate is linked to the complex of modC + modB + modA (relation type not given).
  L-Amino acid is linked to the complex of KBK07_01090 [aapP] + KBK07_01085 [aapM] + KBK07_01080 [aapQ] + KBK07_01075 [aapJ] (relation type not given).
  Lipoprotein is linked to the complex of KBK07_01225 [lolD]/KBK07_03670 [lolD] + KBK07_01230 [lolC_E_F]/KBK07_03665 [lolC_E_F] (relation type not given).
  S-Methyl-L-cysteine is linked to the complex of KBK07_18800 [yxeO] + KBK07_18805 [yxeN] + KBK07_18810 [yxeM] (relation type not given).
  Lipopolysaccharide is linked to the complex of lptB + lptG + lptF (relation type not given).
  Heme is linked to the complex of ccmA + ccmB + KBK07_08685 [ccmC] (relation type not given).
  Maltose/Maltodextrin is linked to ugpC group (ugpC, KBK07_13735 [malK], KBK07_14430 [msmX], KBK07_16890 [msmX]) (relation type not given).
  Betaine/Choline/L-Proline is linked to the complex of choV/KBK07_16525 [proV] + choW/KBK07_16520 [proW] + choX/KBK07_16515 [proX] (relation type not given).
  Betaine/Choline/L-Proline is linked to the complex of KBK07_02180 [opuA] + KBK07_02175 [opuBD]/KBK07_02185 [opuBD] + KBK07_02190 [opuC] (relation type not given).
  Galactose oligosaccharide/Cyclomaltodextrin/Maltodextrin is linked to ugpC group (relation type not given).
  Hydroxyproline is linked to the complex of KBK07_17590 [lhpP] + KBK07_17595 [lhpM] + KBK07_17605 [lhpO] + KBK07_17600 [lhpN] (relation type not given).
  L-Valine/L-Leucine/L-Isoleucine is linked to the complex of KBK07_00255 [livF]/KBK07_05100 [livF]/KBK07_07710 [livF] + KBK07_00235 [livG]/KBK07_05105 [livG]/KBK07_07715 [livG] + KBK07_00245 [livM]/KBK07_07700 [livM] + KBK07_00240 [livH]/KBK07_05115 [livH]/KBK07_07705 [livH] + KBK07_00250 [livK]/KBK07_05120 [livK]/KBK07_07720 [livK] (relation type not given).
  Melibiose/Raffinose/Isomaltotriose is linked to ugpC/KBK07_14430 [msmX]/KBK07_16890 [msmX] (relation type not given).
  Mannitol/D-Sorbitol is linked to the complex of ugpC group + KBK07_13730 [smoG] + KBK07_13725 [smoF] + KBK07_13720 [smoE] (relation type not given).
  Urea is linked to the complex of urtE + urtD + urtC + urtB + urtA (relation type not given).
  Sucrose/Maltose/alpha,alpha-Trehalose is linked to the complex of KBK07_13245 [aglE] + ugpC/KBK07_14430 [msmX]/KBK07_16890 [msmX] + KBK07_13235 [aglG] + KBK07_13240 [aglF] (relation type not given).
  Aldotetraouronic acid is linked to the complex of KBK07_00455 [lplC] + KBK07_00460 [lplB] + KBK07_00450 [lplA] (relation type not given).
  Oligopeptide is linked to the complex of KBK07_12535 [oppF]/KBK07_18320 [oppF] + oppD/KBK07_09110 [oppD] + KBK07_12545 [oppC] + oppB + KBK07_12555 [oppA] (relation type not given).
  Dipeptide/Heme/5-Aminolevulinate is linked to the complex of KBK07_09730 [dppF] + KBK07_09725 [dppD] + KBK07_09720 [dppC] + KBK07_09715 [dppB] + KBK07_09705 [dppA] (relation type not given).
  alpha,alpha-Trehalose/Maltose is linked to ugpC/KBK07_13735 [malK] (relation type not given).
  Cellobiose is linked to ugpC/KBK07_14430 [msmX]/KBK07_16890 [msmX] (relation type not given).
  alpha-1,5-L-Arabinobiose/alpha-1,5-L-Arabinotriose/alpha-1,5-L-Arabinotetraose is linked to ugpC/KBK07_14430 [msmX]/KBK07_16890 [msmX] (relation type not given).
  Chitobiose is linked to ugpC/KBK07_14430 [msmX]/KBK07_16890 [msmX] (relation type not given).
  Phospholipid is linked to the complex of KBK07_09460 [mlaF] + KBK07_09455 [mlaE] + KBK07_09465 [mlaD] (relation type not given).
  D-Glucose/D-Mannose is linked to the complex of ugpC/KBK07_14430 [msmX]/KBK07_16890 [msmX] + KBK07_14435 [gtsC] + KBK07_14440 [gtsB] + KBK07_14445 [gtsA] (relation type not given).
  Adenosine/Inosine/Uridine is linked to the complex of KBK07_01540 [bmpA]/KBK07_01985 [bmpA] + KBK07_01520 [nupC]/KBK07_01990 [nupC] + KBK07_01530 [nupA]/KBK07_02000 [nupA] + KBK07_01525 [nupB]/KBK07_01995 [nupB] (relation type not given).
  Zinc cation is linked to the complex of KBK07_11450 [znuC] + KBK07_11445 [znuB] + KBK07_11460 [znuA] (relation type not given).
  D-Xylose is linked to the complex of KBK07_09355 [xylG] + KBK07_09360 [xylH] + KBK07_09365 [xylF] (relation type not given).
  AI-2/D-Ribose/D-Xylose is linked to the complex of KBK07_09940 [rbsA] group (KBK07_09940 [rbsA], KBK07_13480 [rbsA], KBK07_16585 [rbsA], KBK07_16945 [rbsA]) + KBK07_04060 [rbsC] group (KBK07_04060 [rbsC], KBK07_09935 [rbsC], KBK07_13475 [rbsC], KBK07_16590 [rbsC], KBK07_16935 [rbsC]) + KBK07_04070 [rbsB] group (KBK07_04070 [rbsB], KBK07_09945 [rbsB], KBK07_13470 [rbsB], KBK07_16595 [rbsB], KBK07_16940 [rbsB]) (relation type not given).
  Biotin is linked to the complex of KBK07_13430 [bioN] + KBK07_13435 [bioM] + KBK07_13425 [bioY] (relation type not given).
  D-Fructose is linked to the complex of KBK07_13540 [frcA] + KBK07_13535 [frcC] + KBK07_13530 [frcB] (relation type not given).
  Biotin is linked to KBK07_13425 [bioY] (relation type not given).
  sn-Glycerol 3-phosphate is linked to the complex of ugpC + KBK07_01200 [ugpE] + KBK07_01195 [ugpA] + KBK07_01190 [ugpB] (relation type not given).
  myo-Inositol is linked to KBK07_04065 [inositol transport system ATP-binding protein] (relation type not given).
  Glycerol is linked to the complex of KBK07_12575 [glpS] + KBK07_12590 [glpQ] + KBK07_12585 [glpP] + KBK07_12600 [glpV] + KBK07_12580 [glpT] (relation type not given).

Genes:
  KBK07_12360: sulfate ABC transporter substrate-binding protein [K23163]
  cysT (KBK07_12355): sulfate ABC transporter permease subunit CysT [K02046]
  cysW (KBK07_12350): sulfate ABC transporter permease subunit CysW [K02047]
  cysA (KBK07_12345): sulfate ABC transporter ATP-binding protein [K02045; EC 7.3.2.3]
  KBK07_06425: substrate-binding domain-containing protein [K05772]
  KBK07_06435: ABC transporter permease [K05773]
  KBK07_06430: ATP-binding cassette domain-containing protein [K06857; EC 7.3.2.6]
  KBK07_05225: ABC transporter substrate-binding protein [K15576]
  KBK07_17325: ABC transporter substrate-binding protein [K15576]
  KBK07_05230: ABC transporter permease [K15577]
  ntrB (KBK07_17330): nitrate ABC transporter permease [K15577]
  KBK07_17335: ABC transporter ATP-binding protein [K15578; EC 7.3.2.4]
  KBK07_05235: ABC transporter ATP-binding protein [K15578; EC 7.3.2.4]
  KBK07_03120: ABC transporter substrate-binding protein [K15551]
  KBK07_03110: ABC transporter permease subunit [K15552]
  KBK07_03115: ATP-binding cassette domain-containing protein [K10831; EC 7.6.2.7]
  KBK07_03045: ABC transporter substrate-binding protein [K15598]
  KBK07_03030: ABC transporter permease [K15599]
  KBK07_03035: ATP-binding cassette domain-containing protein [K15600]
  modA (KBK07_12800): molybdate ABC transporter substrate-binding protein [K02020]
  modB (KBK07_12795): molybdate ABC transporter permease subunit [K02018]
  modC (KBK07_12790): molybdenum ABC transporter ATP-binding protein [K02017; EC 7.3.2.5]
  KBK07_04405: ABC transporter substrate-binding protein [K02012]
  KBK07_07275: Fe(3+) ABC transporter substrate-binding protein [K02012]
  KBK07_05185: iron ABC transporter permease [K02011]
  KBK07_08835: ABC transporter ATP-binding protein [K02010; EC 7.2.2.7]
  KBK07_13860: thiamine ABC transporter substrate binding subunit [K02064]
  KBK07_13855: thiamine/thiamine pyrophosphate ABC transporter permease ThiP [K02063]
  KBK07_13850: ATP-binding cassette domain-containing protein [K02062; EC 7.6.2.15]
  KBK07_06915: ABC transporter substrate-binding protein [K11069]
  KBK07_09410: extracellular solute-binding protein [K11069]
  KBK07_08080: ABC transporter permease [K11070]
  KBK07_09420: ABC transporter permease [K11070]
  KBK07_08085: ABC transporter permease [K11071]
  KBK07_09415: ABC transporter permease [K11071]
  KBK07_08075: ABC transporter ATP-binding protein [K11072; EC 7.6.2.11]
  KBK07_09425: ABC transporter ATP-binding protein [K11072; EC 7.6.2.11]
  choX (KBK07_03530): choline ABC transporter substrate-binding protein [K02002]
  KBK07_16515: ABC transporter substrate-binding protein [K02002]
  choW (KBK07_03525): choline ABC transporter permease subunit [K02001]
  KBK07_16520: ABC transporter permease subunit [K02001]
  choV (KBK07_03520): choline ABC transporter ATP-binding protein [K02000; EC 7.6.2.9]
  KBK07_16525: ATP-binding cassette domain-containing protein [K02000; EC 7.6.2.9]
  KBK07_02190: ABC transporter substrate-binding protein [K05845]
  KBK07_02175: ABC transporter permease [K05846]
  KBK07_02185: ABC transporter permease [K05846]
  KBK07_02180: ABC transporter ATP-binding protein [K05847; EC 7.6.2.9]
  KBK07_13735: ABC transporter ATP-binding protein [K10111; EC 7.5.2.-]
  ugpC (KBK07_17550): sn-glycerol-3-phosphate ABC transporter ATP-binding protein UgpC [K10111; EC 7.5.2.-]
  ugpC (KBK07_02890): sn-glycerol-3-phosphate ABC transporter ATP-binding protein UgpC [K10111; EC 7.5.2.-]
  ugpC (KBK07_18875): sn-glycerol-3-phosphate ABC transporter ATP-binding protein UgpC [K10112; EC 7.5.2.-]
  ugpC (KBK07_00465): sn-glycerol-3-phosphate ABC transporter ATP-binding protein UgpC [K10112; EC 7.5.2.-]
  KBK07_14430: ABC transporter ATP-binding protein [K10112; EC 7.5.2.-]
  KBK07_16890: ABC transporter ATP-binding protein [K10112; EC 7.5.2.-]
  KBK07_13720: sugar ABC transporter substrate-binding protein [K10227]
  KBK07_13725: sugar ABC transporter permease [K10228]
  KBK07_13730: carbohydrate ABC transporter permease [K10229]
  KBK07_13245: carbohydrate ABC transporter substrate-binding protein [K10232]
  KBK07_13240: sugar ABC transporter permease [K10233]
  KBK07_13235: carbohydrate ABC transporter permease [K10234]
  ugpC (KBK07_13230): sn-glycerol-3-phosphate ABC transporter ATP-binding protein UgpC [K10235]
  KBK07_00450: extracellular solute-binding protein [K17318]
  KBK07_00460: sugar ABC transporter permease [K17319]
  KBK07_00455: carbohydrate ABC transporter permease [K17320]
  KBK07_09465: MCE family protein [K02067]
  KBK07_09455: ABC transporter permease [K02066]
  KBK07_09460: ABC transporter ATP-binding protein [K02065]
  KBK07_01540: BMP family ABC transporter substrate-binding protein [K07335]
  KBK07_01985: BMP family ABC transporter substrate-binding protein [K07335]
  KBK07_01525: ABC transporter permease [K23535]
  KBK07_01995: ABC transporter permease [K23535]
  KBK07_01520: ABC transporter permease [K23536]
  KBK07_01990: ABC transporter permease [K23536]
  KBK07_01530: ABC transporter ATP-binding protein [K23537]
  KBK07_02000: ABC transporter ATP-binding protein [K23537]
  KBK07_14445: carbohydrate ABC transporter substrate-binding protein [K17315]
  KBK07_14440: sugar ABC transporter permease [K17316]
  KBK07_14435: carbohydrate ABC transporter permease [K17317]
  KBK07_04070: sugar ABC transporter substrate-binding protein [K10439]
  KBK07_09945: substrate-binding domain-containing protein [K10439]
  KBK07_13470: ABC transporter substrate-binding protein [K10439]
  KBK07_16595: ABC transporter substrate-binding protein [K10439]
  KBK07_16940: ABC transporter substrate-binding protein [K10439]
  KBK07_04060: ABC transporter permease [K10440]
  KBK07_09935: ABC transporter permease [K10440]
  KBK07_13475: ABC transporter permease [K10440]
  KBK07_16590: ABC transporter permease [K10440]
  KBK07_16935: ABC transporter permease [K10440]
  KBK07_09940: sugar ABC transporter ATP-binding protein [K10441; EC 7.5.2.7]
  KBK07_13480: sugar ABC transporter ATP-binding protein [K10441; EC 7.5.2.7]
  KBK07_16585: sugar ABC transporter ATP-binding protein [K10441; EC 7.5.2.7]
  KBK07_16945: sugar ABC transporter ATP-binding protein [K10441; EC 7.5.2.7]
  rbsD (KBK07_04055): D-ribose pyranase [K06726; EC 5.4.99.62]
  KBK07_09365: substrate-binding domain-containing protein [K10543]
  KBK07_09360: sugar ABC transporter permease [K10544]
  KBK07_09355: sugar ABC transporter ATP-binding protein [K10545; EC 7.5.2.10]
  KBK07_13530: substrate-binding domain-containing protein [K10552]
  KBK07_13535: ABC transporter permease [K10553]
  KBK07_13540: sugar ABC transporter ATP-binding protein [K10554]
  KBK07_04065: sugar ABC transporter ATP-binding protein [K17215]
  KBK07_12600: carbohydrate ABC transporter substrate-binding protein [K17321]
  KBK07_12585: sugar ABC transporter permease [K17322]
  KBK07_12590: carbohydrate ABC transporter permease [K17323]
  KBK07_12575: ABC transporter ATP-binding protein [K17324]
  KBK07_12580: ABC transporter ATP-binding protein [K17325]
  KBK07_01190: extracellular solute-binding protein [K05813]
  KBK07_01195: ABC transporter permease subunit [K05814]
  KBK07_01200: ABC transporter permease subunit [K05815]
  ugpC (KBK07_01205): sn-glycerol-3-phosphate ABC transporter ATP-binding protein UgpC [K05816; EC 7.6.2.10]
  KBK07_07765: substrate-binding domain-containing protein [K02040]
  KBK07_15000: OmpA family protein [K02040]
  pstC (KBK07_07770): phosphate ABC transporter permease subunit PstC [K02037]
  pstA (KBK07_07775): phosphate ABC transporter permease PstA [K02038]
  KBK07_07780: phosphate ABC transporter ATP-binding protein [K02036; EC 7.3.2.1]
  KBK07_03145: putative selenate ABC transporter substrate-binding protein [K02044]
  phnD (KBK07_17680): phosphate/phosphite/phosphonate ABC transporter substrate-binding protein [K02044]
  phnD (KBK07_18190): phosphonate ABC transporter substrate-binding protein [K02044]
  KBK07_03155: ABC transporter permease [K02042]
  phnE (KBK07_17690): phosphonate ABC transporter, permease protein PhnE [K02042]
  phnE (KBK07_17695): phosphonate ABC transporter, permease protein PhnE [K02042]
  phnE (KBK07_18180): phosphonate ABC transporter, permease protein PhnE [K02042]
  phnE (KBK07_18185): phosphonate ABC transporter, permease protein PhnE [K02042]
  KBK07_03150: ATP-binding cassette domain-containing protein [K02041; EC 7.3.2.2]
  phnC (KBK07_17685): phosphonate ABC transporter ATP-binding protein [K02041; EC 7.3.2.2]
  phnC (KBK07_18195): phosphonate ABC transporter ATP-binding protein [K02041; EC 7.3.2.2]
  KBK07_01075: amino acid ABC transporter substrate-binding protein [K09969]
  KBK07_01080: ABC transporter permease subunit [K09970]
  KBK07_01085: amino acid ABC transporter permease [K09971]
  KBK07_01090: amino acid ABC transporter ATP-binding protein [K09972; EC 7.4.2.1]
  KBK07_18810: amino acid ABC transporter substrate-binding protein [K16961]
  KBK07_18805: amino acid ABC transporter permease [K16962]
  KBK07_18800: amino acid ABC transporter ATP-binding protein [K16963]
  KBK07_17590: transporter substrate-binding domain-containing protein [K23061]
  KBK07_17595: amino acid ABC transporter permease [K23062]
  KBK07_17600: amino acid ABC transporter permease [K23063]
  KBK07_17605: amino acid ABC transporter ATP-binding protein [K23064; EC 7.4.2.1]
  KBK07_00250: ABC transporter substrate-binding protein [K01999]
  KBK07_05120: substrate-binding protein [K01999]
  KBK07_07720: ABC transporter substrate-binding protein [K01999]
  KBK07_00240: branched-chain amino acid ABC transporter permease [K01997]
  KBK07_05115: branched-chain amino acid ABC transporter permease [K01997]
  KBK07_07705: branched-chain amino acid ABC transporter permease [K01997]
  KBK07_00245: branched-chain amino acid ABC transporter permease [K01998]
  KBK07_07700: branched-chain amino acid ABC transporter permease [K01998]
  KBK07_00235: ABC transporter ATP-binding protein [K01995]
  KBK07_05105: ABC transporter ATP-binding protein [K01995]
  KBK07_07715: ABC transporter ATP-binding protein [K01995]
  KBK07_00255: ABC transporter ATP-binding protein [K01996]
  KBK07_05100: ABC transporter ATP-binding protein [K01996]
  KBK07_07710: ABC transporter ATP-binding protein [K01996]
  urtA (KBK07_13460): urea ABC transporter substrate-binding protein [K11959]
  urtB (KBK07_13455): urea ABC transporter permease subunit UrtB [K11960]
  urtC (KBK07_13450): urea ABC transporter permease subunit UrtC [K11961]
  urtD (KBK07_13445): urea ABC transporter ATP-binding protein UrtD [K11962]
  urtE (KBK07_13440): urea ABC transporter ATP-binding subunit UrtE [K11963]
  KBK07_12555: peptide ABC transporter substrate-binding protein [K15580]
  oppB (KBK07_12550): oligopeptide ABC transporter permease OppB [K15581]
  KBK07_12545: ABC transporter permease subunit [K15582]
  KBK07_09110: ABC transporter ATP-binding protein [K15583]
  oppD (KBK07_12540): oligopeptide ABC transporter ATP-binding protein OppD [K15583]
  KBK07_12535: ATP-binding cassette domain-containing protein [K10823]
  KBK07_18320: dipeptide ABC transporter ATP-binding protein [K10823]
  KBK07_09705: ABC transporter substrate-binding protein [K12368]
  KBK07_09715: ABC transporter permease subunit [K12369]
  KBK07_09720: ABC transporter permease subunit [K12370]
  KBK07_09725: ABC transporter ATP-binding protein [K12371]
  KBK07_09730: dipeptide ABC transporter ATP-binding protein [K12372]
  KBK07_02730: ABC transporter substrate-binding protein [K13893]
  yejB (KBK07_02735): microcin C ABC transporter permease YejB [K13894]
  KBK07_02740: ABC transporter permease [K13895]
  KBK07_02745: ABC transporter ATP-binding protein [K13896]
  KBK07_11460: zinc ABC transporter substrate-binding protein [K09815]
  KBK07_11445: metal ABC transporter permease [K09816]
  KBK07_11450: metal ABC transporter ATP-binding protein [K09817; EC 7.2.2.20]
  KBK07_13425: biotin transporter BioY [K03523]
  KBK07_13430: energy-coupling factor transporter transmembrane protein EcfT [K16783]
  KBK07_13435: ABC transporter ATP-binding protein [K16784; EC 7.6.2.-]
  KBK07_02290: capsule biosynthesis protein [K10107]
  KBK07_15960: sugar transporter [K10107]
  KBK07_16490: ABC transporter permease [K09688]
  KBK07_02295: ATP-binding cassette domain-containing protein [K09689; EC 7.6.2.12]
  KBK07_15965: ABC transporter ATP-binding protein [K09689; EC 7.6.2.12]
  KBK07_01230: ABC transporter permease [K09808]
  KBK07_03665: lipoprotein-releasing ABC transporter permease subunit [K09808]
  KBK07_01225: ABC transporter ATP-binding protein [K09810; EC 7.6.2.-]
  KBK07_03670: ABC transporter ATP-binding protein [K09810; EC 7.6.2.-]
  ccmD (KBK07_08680): heme exporter protein CcmD [K02196]
  KBK07_08685: heme ABC transporter permease [K02195]
  ccmB (KBK07_08690): heme exporter protein CcmB [K02194]
  ccmA (KBK07_08695): heme ABC exporter ATP-binding protein CcmA [K02193; EC 7.6.2.5]
  lptF (KBK07_07335): LPS export ABC transporter permease LptF [K07091]
  lptG (KBK07_07330): LPS export ABC transporter permease LptG [K11720]
  lptB (KBK07_14925): LPS export ABC transporter ATP-binding protein [K06861; EC 7.5.2.5]
  KBK07_02430: cell division protein FtsX [K09811]
  KBK07_02425: ATP-binding cassette domain-containing protein [K09812]
  KBK07_11325: ABC transporter ATP-binding protein [K11085; EC 7.5.2.6]
  KBK07_08765: ABC transporter ATP-binding protein/permease [K24821]
  KBK07_15115: ABC transporter ATP-binding protein [K18893]
  KBK07_09190: ATP-binding cassette domain-containing protein [K12541]
  KBK07_11935: type I secretion system permease/ATPase [K12536]
